Chorismate biosynthesis in Lactobacillus equicursoris DSM 19284 = JCM 14600 = CIP 110162

Class: Metabolic intermediate biosynthesis. Proteins placed by automatic annotation (unreviewed entries).

Sub-pathway: chorismate from D-erythrose 4-phosphate and phosphoenolpyruvate
Step 3 of 7: 3-dehydroquinate dehydratase (EC 4.2.1.10). Genes: aroD (FC20_GL000973, A0A0R1M5Y4)
  3-dehydroquinate = 3-dehydroshikimate + H2O [RHEA:21096]
Step 4 of 7: shikimate dehydrogenase (NADP(+)) (EC 1.1.1.25). Genes: aroE (FC20_GL000974, A0A0R1M5T8)
  shikimate + NADP(+) = 3-dehydroshikimate + NADPH + H(+) [RHEA:17737]
Step 4 of 7: shikimate dehydrogenase (NADP(+)) (EC 1.1.1.25); quinate/shikimate dehydrogenase [NAD(P)(+)] (EC 1.1.1.282); quinate/shikimate dehydrogenase (NAD(+)) (EC 1.1.1.24). Genes: aroE (FC20_GL000971, K0NY56)
  shikimate + NADP(+) = 3-dehydroshikimate + NADPH + H(+) [RHEA:17737]
  L-quinate + NAD(+) = 3-dehydroquinate + NADH + H(+) [RHEA:22364]
  shikimate + NAD(+) = 3-dehydroshikimate + NADH + H(+) [RHEA:17741]
